EMBL GEMs Microbacterium esteraromaticum B Mb 05 01: 4 hydroxyphenylacetate catabolism
Organism: Microbacterium esteraromaticum B Mb 05 01
6 reactions and 5 genes.
The model file names no subsystems; reactions are grouped by the subsystem or pathway that their identifiers have in BiGG, VMH, KEGG or MetaCyc, so a group may be only a fragment of its pathway.

- O2 + 3-4-Dihydroxyphenylacetate => H+ + 2-Hydroxy-5-carboxymethylmuconate-Semialdehyde in the cytosol. 3 4 dihydroxyphenylacetate 2 3 dioxygenase (EC 1.13.11.15), no gene assigned.
- H2O + Nicotinamide adenine dinucleotide + 2-Hydroxy-5-carboxymethylmuconate-Semialdehyde => 2 H+ + Nicotinamide adenine dinucleotide - reduced + 5-Carboxymethyl-2-hydroxymuconate in the cytosol. 4 carboxy 2 hydroxymuconate 6 semialdehyde dehydrogenase (EC 1.2.1.60), encoded by WP_087130525.1.
- 5-Carboxymethyl-2-hydroxymuconate => 5-Carboxy-2-oxohept-3-enedioate in the cytosol. 5 carboxymethyl 2 hydroxymuconate delta isomerase (EC 5.3.3.10), no gene assigned.
- H+ + 5-Carboxy-2-oxohept-3-enedioate => CO2 + 2-Hydroxyhepta-2-4-dienedioate in the cytosol. 5 carboxy 2 oxohept 3 enedioate decarboxylation, encoded by WP_087131048.1.
- H2O + 2-Hydroxyhepta-2-4-dienedioate => 4-Hydroxy-2-ketopimelate in the cytosol. 2hh24dd hydratase, encoded by WP_087130524.1.
- 4-Hydroxy-2-ketopimelate => Pyruvate + Succinic semialdehyde in the cytosol. 4h2kpi Lyase (EC 4.1.2.52), encoded by WP_087129974.1 or WP_087130523.1.

Genes: WP_087130524.1, WP_087129974.1, WP_087130523.1, WP_087130525.1, WP_087131048.1